Glycolysis in Tenebrionibacter intestinalis

Class: Carbohydrate degradation. Proteins placed by automatic annotation (unreviewed entries).

Sub-pathway: D-glyceraldehyde 3-phosphate and glycerone phosphate from D-glucose
Step 2 of 4: glucose-6-phosphate isomerase (EC 5.3.1.9). Genes: pgi (JJB97_05885, A0A8K0V4F2), JJB97_14600 (A0A8K0XXF4)
  alpha-D-glucose 6-phosphate = beta-D-fructose 6-phosphate [RHEA:11816]
Step 3 of 4: 6-phosphofructokinase (EC 2.7.1.11). Genes: pfkA (JJB97_13910, A0A8K0XXI5)
  beta-D-fructose 6-phosphate + ATP = beta-D-fructose 1,6-bisphosphate + ADP + H(+) [RHEA:16109]
Step 4 of 4: fructose-bisphosphate aldolase (EC 4.1.2.13). Genes: fbaA (JJB97_13580, A0A8K0V6K3)
  beta-D-fructose 1,6-bisphosphate = D-glyceraldehyde 3-phosphate + dihydroxyacetone phosphate [RHEA:14729]

Sub-pathway: D-glyceraldehyde 3-phosphate from glycerone phosphate
Step 1 of 1: triose-phosphate isomerase (EC 5.3.1.1). Genes: tpiA (JJB97_15490, A0A8K0V433)
  D-glyceraldehyde 3-phosphate = dihydroxyacetone phosphate [RHEA:18585]

Sub-pathway: pyruvate from D-glyceraldehyde 3-phosphate
Step 2 of 5: phosphoglycerate kinase (EC 2.7.2.3). Genes: pgk (JJB97_13585, A0A8K0V7F1)
  (2R)-3-phosphoglycerate + ATP = (2R)-3-phospho-glyceroyl phosphate + ADP [RHEA:14801]
Step 3 of 5: phosphoglycerate mutase (2,3-diphosphoglycerate-dependent) (EC 5.4.2.11); phosphoglycerate mutase (2,3-diphosphoglycerate-independent) (EC 5.4.2.12). Genes: gpmA (JJB97_04025, A0A8K0XVZ6), gpmB (JJB97_10130, A0A8K0XXH0), gpmM (JJB97_03220, A0A8K0XYB0)
  (2R)-2-phosphoglycerate = (2R)-3-phosphoglycerate [RHEA:15901]
Step 4 of 5: phosphopyruvate hydratase (EC 4.2.1.11). Genes: eno (JJB97_06320, A0A8K0V3I1)
  (2R)-2-phosphoglycerate = phosphoenolpyruvate + H2O [RHEA:10164]
Step 5 of 5: pyruvate kinase (EC 2.7.1.40). Genes: pyk (JJB97_00320, A0A8K0UZ02), pykF (JJB97_02745, A0A8K0XWI4)
  pyruvate + ATP = phosphoenolpyruvate + ADP + H(+) [RHEA:18157]
